1-deoxy-D-xylulose 5-phosphate biosynthesis in Kineothrix alysoides

Class: Metabolic intermediate biosynthesis. Proteins placed by automatic annotation (unreviewed entries).

Sub-pathway: 1-deoxy-D-xylulose 5-phosphate from D-glyceraldehyde 3-phosphate and pyruvate
Step 1 of 1: 1-deoxy-D-xylulose-5-phosphate synthase (EC 2.2.1.7). Genes: dxs (EDD76_10619, A0A4V2QC00)
  D-glyceraldehyde 3-phosphate + pyruvate + H(+) = 1-deoxy-D-xylulose 5-phosphate + CO2 [RHEA:12605]
